Pathway: triamterene pharmacodynamics pathway
Species: Heterocephalus glaber
Database: Rat Genome Database Pathway Ontology annotations
Description: The pathway of triamterene-target interaction and of the biochemical or physiological responses to drug. The drug blocks the epithelial sodium channels and is used in the treatment of hypertension. Genetic variations can cause differences in the response of the organism to the drug.
Identifier: PW:0001792
Parent terms: is a triamterene drug pathway
Evidence codes: ISO sequence orthology

Genes annotated directly: ISO from SMPDB (32):
Aqp1, Aqp2, Aqp3, Atp1a1, Atp1a3, Atp1b1, Atp1b2, Atp1b3, Atp1b4, Fxyd2, LOC101713590, LOC101713642, LOC101721060, Scnn1a, Scnn1b, Scnn1d, Scnn1g, Slc12a1, Slc12a3, Slc12a6, Slc14a2, Slc1a1, Slc22a2, Slc22a6, Slc38a4,
Slc3a1, Slc3a2, Slc6a20, Slc7a5, Slc7a6, Slc7a7, Slc7a8
